Organism: Hordeum vulgare
Source: MapMan bin assignment (PLAZA 5.0)

Genes assigned to this bin (1):
- Horvu_MOREX_6H01G057400

MapMan bin: Protein homeostasis > autophagy > phagophore expansion > ATG12-ATG5-ATG16 conjugation system > regulatory factor (ATG5)
Identifier: 19.3.3.3.2
Parent bin: Protein homeostasis > autophagy > phagophore expansion > ATG12-ATG5-ATG16 conjugation system
